One subsystem of EMBL GEMs Oceanicoccus sagamiensis NBRC 107125, a genome-scale metabolic model of Oceanicoccus sagamiensis NBRC 107125: 6 reactions and 6 genes.
The model file names no subsystems; reactions are grouped by the subsystem or pathway that their identifiers have in BiGG, VMH, KEGG or MetaCyc, so a group may be only a fragment of its pathway.

1. Isocitrate lyase, EC 4.1.3.1
   Isocitrate => Glyoxylate + Succinate  (cytosol)
   Genes: WP_085757383.1

2. Malate synthase, EC 2.3.3.9
   Acetyl-CoA + Glyoxylate + H2O => CoA + H+ + L-Malate  (cytosol)
   Genes: WP_085757385.1

3. Malic enzyme (NAD), EC 1.1.1.39
   L-Malate + NAD+ => CO2 + NADH + Pyruvate  (cytosol)
   Genes: WP_085758549.1

4. Inorganic diphosphatase, EC 3.6.1.1
   H2O + Diphosphate => H+ + 2 Phosphate  (cytosol)
   Genes: WP_085757088.1 or WP_085758410.1

5. Inorganic triphosphatase, EC 3.6.1.25
   H2O + Inorganic triphosphate => H+ + Phosphate + Diphosphate  (cytosol)
   Genes: WP_085758410.1

6. Phosphoenolpyruvate carboxykinase, EC 4.1.1.49
   ATP + Oxaloacetate => ADP + CO2 + Phosphoenolpyruvate  (cytosol)
   Genes: WP_085757742.1

Subsystem: Anaplerotic Reactions